MapMan bin: Vesicle trafficking > anterograde trafficking > vesicle tethering > TRAPP-I tethering complex > component TRAPPC3/BET3
Species: Oryza sativa Japonica Group
Database: MapMan bin assignment (MapMan store resource 541)
Identifier: 22.1.3.1.3
Parent bin: Vesicle trafficking > anterograde trafficking > vesicle tethering > TRAPP-I tethering complex

Genes assigned to this bin (2):
- LOC4333064 (uncharacterized LOC4333064)
- LOC4344075 (uncharacterized LOC4344075)
